# Rps6kb1
Organism: Rattus norvegicus (translated from human by orthology)
Evidence: text mining, prediction, high-throughput screens or automatic expansion of pathway diagrams; not curated as such by hand
Identifier: P67999
Protein name: Ribosomal protein S6 kinase beta-1

Text-mined or predicted regulation:
- A0A8I6G4B8 acts on Rps6kb1 [REACH, Sparser; PMID 12150915, 12403809, 12537604, 16584539, 17386266, 17976640, 18237733, 18276828, 19574345, 20444419, 22842983, 23261705, 23866690, 25056877, 25136826, 25813876, 25863250, 26348909, 27769066, 29496905]
- Ins1 (Insulin-1) acts on Rps6kb1 [REACH, Sparser; PMID 12150915, 12403809, 12537604, 16584539, 17386266, 17976640, 18237733, 18276828, 19574345, 20444419, 22842983, 23261705, 23866690, 25056877, 25136826, 25813876, 25863250, 26348909, 27769066, 29496905]
- Gsk3b acts on Rps6kb1 [NetworKIN, REACH, Sparser; PMID 17570479, 28639695, 29143288]
- Igf1 (Insulin-like growth factor 1) acts on Rps6kb1 [REACH, Sparser; PMID 19795384, 19956695, 23119004]
- Lep (Leptin) acts on Rps6kb1 [REACH, Sparser; PMID 19774101, 24151494]
- Prkdc acts on Rps6kb1 [NetworKIN, REACH; PMID 17570479, 25714019]
- Spp1 (Osteopontin) acts on Rps6kb1 [REACH, Sparser; PMID 20459645, 25754021]
- A0A0G2K3V4 acts on Rps6kb1 [REACH; PMID 25636967]
- A0A8I5ZXM5 acts on Rps6kb1 [REACH, Sparser; PMID 30342037]
- A0A8I6A306 acts on Rps6kb1 [REACH; PMID 18320031]
- A6HPY1 acts on Rps6kb1 [REACH; PMID 29709474]
- A6JD04 acts on Rps6kb1 [REACH; PMID 27014871]
- A6JJR8 acts on Rps6kb1 [NetworKIN; PMID 17570479]
- A6JRM7 acts on Rps6kb1 [REACH; PMID 31949551]
- A6K3V8 acts on Rps6kb1 [REACH; PMID 25056877]
- Abhd5 (1-acylglycerol-3-phosphate O-acyltransferase ABHD5) acts on Rps6kb1 [REACH; PMID 33219129]
- Acsl4 (Long-chain-fatty-acid--CoA ligase 4) acts on Rps6kb1 [REACH; PMID 26536660]
- Anxa1 acts on Rps6kb1 [REACH; PMID 30612880]
- Bdnf (Neurotrophic factor BDNF precursor form) acts on Rps6kb1 [REACH, Sparser; PMID 20029971]
- Bglap (Osteocalcin) acts on Rps6kb1 [Sparser; PMID 27689017]
- Calb2 (Calretinin) acts on Rps6kb1 [Sparser; PMID 27345368]
- Cdk2 acts on Rps6kb1 [NetworKIN; PMID 17570479]
- Cxcl12 acts on Rps6kb1 [REACH; PMID 20661426]
- Edn1 (Endothelin-1) acts on Rps6kb1 [REACH; PMID 17976640]
- Elf3 (ETS-related transcription factor Elf-3) acts on Rps6kb1 [REACH; PMID 29050229]
- Golph3 acts on Rps6kb1 [REACH; PMID 28213314]
- Gpat3 (Glycerol-3-phosphate acyltransferase 3) acts on Rps6kb1 [REACH; PMID 17002884]
- Il6 (Interleukin-6) acts on Rps6kb1 [BEL-Large-Corpus; PMID 12515720]
- Lipg (Endothelial lipase) acts on Rps6kb1 [Sparser; PMID 29234703]
- Ndrg1 (Protein NDRG1) acts on Rps6kb1 [REACH; PMID 25161886]
- Nras (GTPase NRas) acts on Rps6kb1 [BEL-Large-Corpus; PMID 12515720]
- Paox acts on Rps6kb1 [REACH; PMID 20444419]
- Phldb1 acts on Rps6kb1 [REACH; PMID 20587420]
- Pik3c2b acts on Rps6kb1 [REACH; PMID 21946537]
- Prkcd acts on Rps6kb1 [REACH; PMID 21240464]
- Rnf152 (E3 ubiquitin-protein ligase RNF152) acts on Rps6kb1 [REACH; PMID 25936802]
- Rraga (Ras-related GTP-binding protein A) acts on Rps6kb1 [REACH; PMID 25936802]
- Slc39a7 acts on Rps6kb1 [REACH; PMID 28205653]
- Tsc2 acts on Rps6kb1 [REACH; PMID 12403809]
- Txnl1 acts on Rps6kb1 [REACH; PMID 29163161]
- A6HI87 induces transcription of Rps6kb1 [ExTRI; PMID 12781866, 21876130, 22139427]
- Esr1 induces transcription of Rps6kb1 [ExTRI, HTRIdb, PAZAR, DoRothEA confidence D; PMID 21292829, 22286763, 18414489]
- A6HC66 induces transcription of Rps6kb1 [ExTRI; PMID 19106818]
- A6HTZ6 induces transcription of Rps6kb1 [ExTRI; PMID 15131122]
- Ubtf (Nucleolar transcription factor 1) induces transcription of Rps6kb1 [ExTRI; PMID 14612424]
- Ybx1 induces transcription of Rps6kb1 [ExTRI; PMID 19036157]
- Ybx1l1 induces transcription of Rps6kb1 [ExTRI; PMID 19036157]
- Transcription factors without a cited paper, each regulates transcription of Rps6kb1: A0A8I5ZMQ8 [ENCODE-proximal, PAZAR, DoRothEA confidence D]; Batf, Ep300, Mef2a [ENCODE-distal]; E2f2 [RegNetwork, TRED, DoRothEA confidence D]; Foxa1, Gata3 [PAZAR, DoRothEA confidence D]; Nrf1 [ENCODE-proximal]; Snapc4 [ReMap, DoRothEA confidence D]
- Phosphorylation at Ser17 by Mtor [REACH; PMID 28122439]; Rps6 [REACH; PMID 28954428]; Eif4ebp1 [REACH; PMID 22210321]
- Phosphorylation at Ser40 by Mtor [REACH; PMID 28122439]; Rps6 [REACH; PMID 28954428]; Eif4ebp1 [REACH; PMID 22210321]
- Phosphorylation at Ser53 by Prkdc [KEA; PMID 17570479]
- Phosphorylation at Thr252 by Mtor [REACH; PMID 12967624, 23273915, 26652182]; Rps6kb1 [REACH; PMID 7777579]; Igf1 [REACH; PMID 23119004]; Rps6 [REACH; PMID 7777579]; Met [REACH; PMID 28675785]
- Phosphorylation at Thr387 by Prkdc [REACH; PMID 25714019]
- Phosphorylation at Thr389 by Ins1 [REACH, Sparser; PMID 12150915, 12403809, 12537604, 16584539, 17386266, 17976640, 18237733, 18276828, 19574345, 20444419, 22842983, 23261705, 25056877, 25136826, 25813876, 25863250, 26348909, 27769066, 29496905]; A0A8I6G4B8 [REACH, Sparser; PMID 12150915, 12403809, 12537604, 16584539, 17386266, 17976640, 18237733, 18276828, 19574345, 20444419, 22842983, 23261705, 25056877, 25136826, 25813876, 25863250, 26348909, 27769066, 29496905]; Rps6 [REACH, Sparser; PMID 12537604, 15854902, 17244624, 17371596, 25423127, 28679769]; Igf1 [REACH, Sparser; PMID 19795384, 19956695, 23119004]; Eif4ebp1 [REACH; PMID 25423127, 26849807]; Lep [REACH, Sparser; PMID 19774101, 24151494]; Cdk1 [Sparser; PMID 32605021]; Cdk5 [REACH; PMID 30612880]; A6IH00 [Sparser; PMID 34245780]; Nras [BEL-Large-Corpus; PMID 12515720]; Bdnf [REACH, Sparser; PMID 20029971]; A0A8I6A306 [REACH; PMID 18320031]; Spp1 [Sparser; PMID 25754021]; Nek7 [REACH; PMID 25093993]; Akt1 [BEL-Large-Corpus; PMID 12183455]; Edn1 [REACH; PMID 17976640]; Acsl4 [REACH; PMID 26536660]; Pik3c2b [REACH; PMID 21946537]; A6K3V8 [REACH; PMID 25056877]; Golph3 [REACH; PMID 28213314]; Tnf [REACH; PMID 18952604]; A0A0G2K3V4 [REACH; PMID 25636967]; Ndrg1 [REACH; PMID 25161886]; Phldb1 [REACH; PMID 20587420]; Paox [REACH; PMID 20444419]; Cxcl12 [REACH; PMID 20661426]; Gpat3 [REACH; PMID 17002884]; Prkcd [REACH; PMID 21240464]; Txnl1 [REACH; PMID 29163161]; Rheb [REACH; PMID 27813490]; A6JRM7 [REACH; PMID 31949551]; A0A8I5ZXM5 [REACH, Sparser; PMID 30342037]; Anxa1 [REACH; PMID 30612880]; A6HPY1 [REACH; PMID 29709474]; Rnf152 [REACH; PMID 25936802]; Rraga [REACH; PMID 25936802]; Abhd5 [REACH; PMID 33219129]; Rictor [REACH; PMID 30068931]; Tsc2 [REACH; PMID 12403809]; Lipg [Sparser; PMID 29234703]; Calb2 [Sparser; PMID 27345368]; Bglap [Sparser; PMID 27689017]
- Phosphorylation at Thr390 by Cdk2 [KEA; PMID 17570479]
- Phosphorylation at Ser394 by Gsk3b [KEA, REACH, Sparser; PMID 17570479, 28639695, 29143288]; Rps6kb1 [REACH; PMID 30855348]; Eif4ebp1 [REACH; PMID 30855348]; Ins1 [REACH; PMID 23866690]; A0A8I6G4B8 [REACH; PMID 23866690]; Elf3 [REACH; PMID 29050229]; A6JJR8 [KEA; PMID 17570479]
- Phosphorylation at Thr412 by Ins1 [REACH, Sparser; PMID 12150915, 12403809, 12537604, 16584539, 17386266, 17976640, 18237733, 18276828, 19574345, 20444419, 22842983, 23261705, 25056877, 25136826, 25813876, 25863250, 26348909, 27769066, 29496905]; A0A8I6G4B8 [REACH, Sparser; PMID 12150915, 12403809, 12537604, 16584539, 17386266, 17976640, 18237733, 18276828, 19574345, 20444419, 22842983, 23261705, 25056877, 25136826, 25813876, 25863250, 26348909, 27769066, 29496905]; Rps6 [REACH, Sparser; PMID 12537604, 15854902, 17244624, 17371596, 25423127, 28679769]; Igf1 [REACH, Sparser; PMID 19795384, 19956695, 23119004]; Eif4ebp1 [REACH; PMID 25423127, 26849807]; Lep [REACH, Sparser; PMID 19774101, 24151494]; Cdk1 [Sparser; PMID 32605021]; Cdk5 [REACH; PMID 30612880]; A6IH00 [Sparser; PMID 34245780]; Nras [BEL-Large-Corpus; PMID 12515720]; Bdnf [REACH, Sparser; PMID 20029971]; A0A8I6A306 [REACH; PMID 18320031]; Spp1 [Sparser; PMID 25754021]; Nek7 [REACH; PMID 25093993]; Akt1 [BEL-Large-Corpus; PMID 12183455]; Edn1 [REACH; PMID 17976640]; Acsl4 [REACH; PMID 26536660]; Pik3c2b [REACH; PMID 21946537]; A6K3V8 [REACH; PMID 25056877]; Golph3 [REACH; PMID 28213314]; Tnf [REACH; PMID 18952604]; A0A0G2K3V4 [REACH; PMID 25636967]; Ndrg1 [REACH; PMID 25161886]; Phldb1 [REACH; PMID 20587420]; Paox [REACH; PMID 20444419]; Cxcl12 [REACH; PMID 20661426]; Gpat3 [REACH; PMID 17002884]; Prkcd [REACH; PMID 21240464]; Txnl1 [REACH; PMID 29163161]; Rheb [REACH; PMID 27813490]; A6JRM7 [REACH; PMID 31949551]; A0A8I5ZXM5 [REACH, Sparser; PMID 30342037]; Anxa1 [REACH; PMID 30612880]; A6HPY1 [REACH; PMID 29709474]; Rnf152 [REACH; PMID 25936802]; Rraga [REACH; PMID 25936802]; Abhd5 [REACH; PMID 33219129]; Rictor [REACH; PMID 30068931]; Tsc2 [REACH; PMID 12403809]; Lipg [Sparser; PMID 29234703]; Calb2 [Sparser; PMID 27345368]; Bglap [Sparser; PMID 27689017]
- Phosphorylation at Thr421 by Rps6 [REACH; PMID 18809440, 25423127]; Ins1 [REACH; PMID 12537604, 18237733]; A0A8I6G4B8 [REACH; PMID 12537604, 18237733]; Rps6kb1 [REACH; PMID 25423127]; Nras [BEL-Large-Corpus; PMID 12515720]; Eif4ebp1 [REACH; PMID 25423127]; Bdnf [REACH; PMID 20029971]; A0A8I6A306 [REACH; PMID 18320031]; Spp1 [REACH; PMID 20459645]; Map2k1 [REACH; PMID 18608530]; Gsk3b [KEA; PMID 17570479]
- Phosphorylation at Ser424 by Rps6 [REACH; PMID 18809440, 25423127]; Ins1 [REACH; PMID 12537604, 18237733]; A0A8I6G4B8 [REACH; PMID 12537604, 18237733]; Rps6kb1 [REACH; PMID 25423127]; Mapk8 [RLIMS-P; PMID 23816567]; Il6 [BEL-Large-Corpus; PMID 12515720]; Nras [BEL-Large-Corpus; PMID 12515720]; Eif4ebp1 [REACH; PMID 25423127]; Slc39a7 [REACH; PMID 28205653]; Bdnf [REACH; PMID 20029971]; A0A8I6A306 [REACH; PMID 18320031]; Spp1 [REACH; PMID 20459645]; Cdk2 [KEA; PMID 17570479]
- Phosphorylation at Ser434 by Cdk2 [KEA; PMID 17570479]
- Phosphorylation at Ser441 by Mapk8 [KEA; PMID 17570479]; Gsk3b [KEA; PMID 17570479]; A6JD04 [REACH; PMID 27014871]
- Phosphorylation at Thr444 by Rps6 [REACH; PMID 18809440, 25423127]; Ins1 [REACH; PMID 12537604, 18237733]; A0A8I6G4B8 [REACH; PMID 12537604, 18237733]; Rps6kb1 [REACH; PMID 25423127]; Nras [BEL-Large-Corpus; PMID 12515720]; Eif4ebp1 [REACH; PMID 25423127]; Bdnf [REACH; PMID 20029971]; A0A8I6A306 [REACH; PMID 18320031]; Spp1 [REACH; PMID 20459645]; Map2k1 [REACH; PMID 18608530]; Gsk3b [KEA; PMID 17570479]
- Phosphorylation at Ser447 by Rps6 [REACH; PMID 18809440, 25423127]; Ins1 [REACH; PMID 12537604, 18237733]; A0A8I6G4B8 [REACH; PMID 12537604, 18237733]; Rps6kb1 [REACH; PMID 25423127]; Mapk8 [RLIMS-P; PMID 23816567]; Il6 [BEL-Large-Corpus; PMID 12515720]; Nras [BEL-Large-Corpus; PMID 12515720]; Eif4ebp1 [REACH; PMID 25423127]; Slc39a7 [REACH; PMID 28205653]; Bdnf [REACH; PMID 20029971]; A0A8I6A306 [REACH; PMID 18320031]; Spp1 [REACH; PMID 20459645]; Cdk2 [KEA; PMID 17570479]
- Phosphorylation at Thr470 by Cdk1 [KEA; PMID 17570479]; D4A5V8 [KEA; PMID 17570479]; Gsk3b [KEA; PMID 17570479]